Molybdopterin biosynthesis in Algibacter marinivivus

Class: Cofactor biosynthesis. Proteins placed by automatic annotation (unreviewed entries).

Member: molybdopterin molybdotransferase (EC 2.10.1.1). Genes: DIS18_12025 (A0A2U2X2L0)
  adenylyl-molybdopterin + molybdate = Mo-molybdopterin + AMP + H(+) [RHEA:35047]
Member: GTP 3',8-cyclase (EC 4.1.99.22). Genes: moaA (DIS18_12065, A0A2U2X2H6)
  GTP + AH2 + S-adenosyl-L-methionine = (8S)-3',8-cyclo-7,8-dihydroguanosine 5'-triphosphate + 5'-deoxyadenosine + L-methionine + A + H(+) [RHEA:49576]
Other members. Genes: DIS18_12060 (A0A2U2X2I6)
